One subsystem of EMBL GEMs Flavobacterium noncentrifugens CGMCC 1 10076, a genome-scale metabolic model of Flavobacterium noncentrifugens CGMCC 1 10076: 19 reactions and 16 genes.
The model file names no subsystems; reactions are grouped by the subsystem or pathway that their identifiers have in BiGG, VMH, KEGG or MetaCyc, so a group may be only a fragment of its pathway.

reaction | equation | compartment | EC | gene rule | PMID
Adenosylhomocysteinase | S-Adenosyl-L-homocysteine + H2O <-> Adenosine + L-Homocysteine | cytosol | 3.3.1.1 | WP_091391608.1 | -
Cystathionine beta synthase | L-Homocysteine + L-Serine -> L-Cystathionine + H2O | cytosol | 4.2.1.22 | WP_091392302.1 or WP_091396784.1 | -
Cystathionine g lyase | L-Cystathionine + H2O -> 2-Oxobutanoate + L-Cysteine + Ammonium | cytosol | 4.4.1.1 | WP_091391810.1 | -
Metb1 | L-Cysteine + O Acetyl L homoserine -> Acetate + L-Cystathionine + H+ | cytosol | 2.5.1.48 | WP_091391810.1 | -
Cystathionine b-lyase | L-Cystathionine + H2O -> L-Homocysteine + Ammonium + Pyruvate | cytosol | 4.4.1.8 | WP_091397611.1 | -
Methionine synthase | 5-Methyltetrahydrofolate + L-Homocysteine -> H+ + L-Methionine + 5,6,7,8-Tetrahydrofolate | cytosol | 2.1.1.13 | WP_091397617.1 | -
Methionine adenosyltransferase | ATP + H2O + L-Methionine -> S-Adenosyl-L-methionine + Phosphate + Diphosphate | cytosol | 2.5.1.6 | WP_091397607.1 | -
Methionine g lyase | H2O + L-Methionine -> 2-Oxobutanoate + Ammonium + Methanethiol | cytosol | 4.4.1.11 | WP_091393642.1 | -
Methionine oxidation (spontaneous) | Hydrogen peroxide + L-Methionine -> H2O + L-Methionine Sulfoxide | cytosol | - | none (spontaneous) | -
L-methionine-S-oxide reductase | L-Methionine Sulfoxide + Reduced thioredoxin -> H2O + L-Methionine + Oxidized thioredoxin | cytosol | 1.8.4.14 | WP_091395399.1 or WP_091396076.1 or WP_091396112.1 or (WP_091391563.1 and WP_091396112.1) or (WP_091395395.1 and WP_091397331.1) or (WP_091396112.1 and WP_091397331.1) | -
Methionine oxidation 2 (spontaneous) | Hydrogen peroxide + L-Methionine -> H2O + L-methionine-R-sulfoxide | cytosol | - | none (spontaneous) | -
L-methionine-R-sulfoxide reductase | L-methionine-R-sulfoxide + Reduced thioredoxin -> H2O + L-Methionine + Oxidized thioredoxin | cytosol | 1.8.4.14 | WP_091395399.1 or WP_091399301.1 or (WP_091391563.1 and WP_091399305.1) or (WP_091397331.1 and WP_091399305.1) | -
METS | 5-Methyltetrahydrofolate + L-Homocysteine -> L-Methionine + 5,6,7,8-Tetrahydrofolate | cytosol | 2.1.1.13 | WP_091397617.1 | -
O-succinylhomoserine lyase (L-cysteine) | L-Cysteine + O-Succinyl-L-homoserine -> L-Cystathionine + H+ + Succinate | cytosol | 2.5.1.48 | WP_091391810.1 or WP_091397611.1 | -
Homoserine O trans acetylase | Acetyl-CoA + L-Homoserine <-> CoA + O Acetyl L homoserine | cytosol | 2.3.1.31 | WP_091397611.1 | -
O acetylhomoserine  thiol  lyase | Hydrogen sulfide + O Acetyl L homoserine -> Acetate + H+ + L-Homocysteine | cytosol | 2.5.1.49 | WP_091391810.1 or WP_091397611.1 | -
Homoserine O-succinyltransferase | L-Homoserine + Succinyl-CoA -> CoA + O-Succinyl-L-homoserine | cytosol | 2.3.1.46 | - | -
O-succinylhomoserine lyase (H2S) | Hydrogen sulfide + O-Succinyl-L-homoserine -> H+ + L-Homocysteine + Succinate | cytosol | 2.5.1.48 | WP_091391810.1 or WP_091397611.1 | -
O succinylhomoserine lyase  elimination   reversible | H2O + O-Succinyl-L-homoserine -> 2-Oxobutanoate + H+ + Ammonium + Succinate | cytosol | 4.2.99.9 | WP_091391810.1 | -

Subsystem: Methionine Metabolism